MapMan bin: Protein biosynthesis > ribosome biogenesis > large ribosomal subunit (LSU) > LSU processome > pre-60S ribosomal subunit nuclear assembly > assembly factor (NSA1)
Species: Avicennia marina
Database: MapMan bin assignment (PLAZA 5.0)
Identifier: 17.1.2.2.1.3
Parent bin: Protein biosynthesis > ribosome biogenesis > large ribosomal subunit (LSU) > LSU processome > pre-60S ribosomal subunit nuclear assembly

Genes assigned to this bin (1):
- MSTRG.22910
